AGORA2 Klebsiella oxytoca ERR2221287: Folate metabolism
Organism: Klebsiella oxytoca ERR2221287
21 reactions and 16 genes.
Reactions are grouped by the subsystem they have in other AGORA2 strains.

reaction | equation | compartment | EC | gene rule | PMID
ADCS: 4-amino-4-deoxychorismate synthase | chorismate + L-glutamine => 4-amino-4-deoxychorismate + L-glutamate | cytoplasm | 2.6.1.85 | ERR2221287.contigs.RAST.CDS.5276 or ERR2221287.contigs.RAST.CDS.3048 or ERR2221287.contigs.RAST.CDS.3902 | -
ADCL: 4-aminobenzoate synthase | 4-amino-4-deoxychorismate => 4-Aminobenzoate + H+ + Pyruvate | cytoplasm | 4.1.3.38 | ERR2221287.contigs.RAST.CDS.604 | -
DHPS: dihydropteroate synthase | 2-Amino-4-hydroxy-6-hydroxymethyl-7,8-dihydropteridine + 4-Aminobenzoate => Dihydropteroate + H2O | cytoplasm | 2.5.1.15 | ERR2221287.contigs.RAST.CDS.4380 | -
DHFS: dihydrofolate synthase | ATP + Dihydropteroate + L-glutamate => ADP + 7,8-Dihydrofolate + H+ + phosphate | cytoplasm | 6.3.2.12 | ERR2221287.contigs.RAST.CDS.1055 and ERR2221287.contigs.RAST.CDS.1055 | -
DHFOR2: dihydrofolate reductase | 7,8-Dihydrofolate + NADP+ <=> Folate + NADPH | cytoplasm | 1.5.1.3 | ERR2221287.contigs.RAST.CDS.4242 or ERR2221287.contigs.RAST.CDS.1479 | -
DHFR: Dihydrofolate Reductase | 7,8-Dihydrofolate + H+ + NADPH <=> NADP+ + 5,6,7,8-Tetrahydrofolate | cytoplasm | 1.5.1.3 | ERR2221287.contigs.RAST.CDS.4242 or ERR2221287.contigs.RAST.CDS.1479 | -
FPGS_tm: TetrahydrofolateL-glutamate gamma-ligase (ADP-forming) | ATP + L-glutamate + 5,6,7,8-Tetrahydrofolate => ADP + H+ + phosphate + Tetrahydrofolyl-[Glu](2) | cytoplasm | 6.3.2.17 | ERR2221287.contigs.RAST.CDS.1055 and ERR2221287.contigs.RAST.CDS.1055 | -
FOLD3: dihydropteroate synthase | 2-Amino-4-hydroxy-6-hydroxymethyl-7,8-dihydropteridine diphosphate + 4-Aminobenzoate => Dihydropteroate + Diphosphate | cytoplasm | 2.5.1.15 | ERR2221287.contigs.RAST.CDS.4380 | -
FPGS7: Folylpolyglutamate Synthetase (10Fthf) | 10-Formyltetrahydrofolate + ATP + 4 L-glutamate => 10-formyltetrahydrofolate-[Glu](5) + ADP + 3 H2O + H+ + phosphate | cytoplasm | 6.3.2.17 | ERR2221287.contigs.RAST.CDS.1055 and ERR2221287.contigs.RAST.CDS.1055 | -
AKP1: alkaline phosphatase (Dihydroneopterin) | 7,8-dihydroneopterin 3-triphosphate(4-) + 3 H2O => Dihydroneopterin + 2 H+ + 3 phosphate | cytoplasm | 3.1.3.1 | ERR2221287.contigs.RAST.CDS.2936 | -
DHNPA: dihydroneopterin aldolase | Dihydroneopterin => 2-Amino-4-hydroxy-6-hydroxymethyl-7,8-dihydropteridine + glycolaldehyde | cytoplasm | 4.1.2.25 | ERR2221287.contigs.RAST.CDS.1741 | -
HPPK: 2-amino-4-hydroxy-6-hydroxymethyldihydropteridine diphosphokinase | 2-Amino-4-hydroxy-6-hydroxymethyl-7,8-dihydropteridine + ATP => 2-Amino-4-hydroxy-6-hydroxymethyl-7,8-dihydropteridine diphosphate + AMP + H+ | cytoplasm | 2.7.6.3 | ERR2221287.contigs.RAST.CDS.1583 | -
FTHFCL: 5-Formethyltetrahydrofolate Cyclo-Ligase | 5-formyltetrahydrofolate(2-) + ATP => ADP + 5,10-Methenyltetrahydrofolate + phosphate | cytoplasm | 6.3.3.2 | ERR2221287.contigs.RAST.CDS.1970 | -
MTHFC: Methenyltetrahydrofolate Cyclohydrolase | H2O + 5,10-Methenyltetrahydrofolate <=> 10-Formyltetrahydrofolate + H+ | cytoplasm | 3.5.4.9 | ERR2221287.contigs.RAST.CDS.2726 and ERR2221287.contigs.RAST.CDS.2726 | -
FTHFD: formyltetrahydrofolate deformylase | 10-Formyltetrahydrofolate + H2O => Formate + H+ + 5,6,7,8-Tetrahydrofolate | cytoplasm | 3.5.1.10 | ERR2221287.contigs.RAST.CDS.4010 | -
MTHFD: Methylenetetrahydrofolate Dehydrogenase (NADP) | 5,10-Methylenetetrahydrofolate + NADP+ <=> 5,10-Methenyltetrahydrofolate + NADPH | cytoplasm | 1.5.1.5 | ERR2221287.contigs.RAST.CDS.2726 and ERR2221287.contigs.RAST.CDS.2726 | -
METFR: methylenetetrahydrofolate reductase NADPH2 | 5-Methyltetrahydrofolate + NADP+ <=> 2 H+ + 5,10-Methylenetetrahydrofolate + NADPH | cytoplasm | 1.5.1.20 | ERR2221287.contigs.RAST.CDS.531 | -
r0120: GTP 7, 8-8, 9-Dihydrolase | GTP + H2O => Formamidopyrimidine nucleoside triphosphate | cytoplasm | 3.5.4.16 | ERR2221287.contigs.RAST.CDS.2176 | -
r0775: Formamidopyrimidine Nucleoside Triphosphate 7, 8-8, 9-Dihydrolase | Formamidopyrimidine nucleoside triphosphate + H2O => 2,5-Diaminopyrimidine nucleoside triphosphate + Formate + H+ | cytoplasm | 3.5.4.16 | ERR2221287.contigs.RAST.CDS.2176 | -
r0777: GTP 7, 8-8, 9-Dihydrolase | 2,5-Diaminopyrimidine nucleoside triphosphate => 2,5-Diamino-6-(5-triphosphoryl-3,4-trihydroxy-2-oxopentyl)- amino-4-oxopyrimidine | cytoplasm | 3.5.4.16 | ERR2221287.contigs.RAST.CDS.2176 | -
r0708: 2-Amino-4-Hydroxy-6- (Erythro-1, 2, 3-Trihydroxypropyl) Dihydropteridine Triphosphate 7, 8-8, 9-Dihydrolase | 7,8-dihydroneopterin 3-triphosphate(4-) + H2O => 2,5-Diamino-6-(5-triphosphoryl-3,4-trihydroxy-2-oxopentyl)- amino-4-oxopyrimidine | cytoplasm | 3.5.4.16 | ERR2221287.contigs.RAST.CDS.2176 | -

Genes: ERR2221287.contigs.RAST.CDS.604, ERR2221287.contigs.RAST.CDS.5276, ERR2221287.contigs.RAST.CDS.3048, ERR2221287.contigs.RAST.CDS.3902, ERR2221287.contigs.RAST.CDS.2936, ERR2221287.contigs.RAST.CDS.4242, ERR2221287.contigs.RAST.CDS.1479, ERR2221287.contigs.RAST.CDS.1055, ERR2221287.contigs.RAST.CDS.1741, ERR2221287.contigs.RAST.CDS.4380, ERR2221287.contigs.RAST.CDS.1970, ERR2221287.contigs.RAST.CDS.4010, ERR2221287.contigs.RAST.CDS.1583, ERR2221287.contigs.RAST.CDS.531, ERR2221287.contigs.RAST.CDS.2726, ERR2221287.contigs.RAST.CDS.2176